glycolysis I (from glucose 6-phosphate)

Organism: Kalanchoe laxiflora
Source: KlaxifloraCyc enzyme list, placed on PMN pathways by enzyme name (computationally predicted pathway/genome database)

Identifier: GLYCOLYSIS
Synonyms: Embden-Meyerhof pathway; Embden-Meyerhof-Parnas pathway; EMP pathway; glycolysis (plastidic)
Pathway class: Glycolysis
Linked pathways: pyruvate -> pyruvate decarboxylation to acetyl CoA -> Amino Acid Biosynthesis; 3-phospho-D-glycerate -> L-serine biosynthesis I; β-D-fructofuranose 6-phosphate -> D-allose degradation -> D-mannose degradation -> D-sorbitol degradation II
Evidence in the reference record: experimental

Summary (from the reference record of this pathway):
General Information: The glycolysis pathway represented here is also known as the 'Embden-Meyerhof-Parnas pathway'. First identified in yeast cells and mammalian tissue, it is now also seen as the 'central' metabolic pathway in plants, and can be found, if at least in part, in all organisms. Glycolysis has evolved as a catabolic anaerobic pathway that fulfills two essential functions: i) it oxidizes hexoses to generate ATP, reductants and pyruvate, and ii) it is an amphibolic pathway (pathway that involves both catabolism and anabolism) because it can reversibly produce hexoses from various low-molecular weight molecules. The ultimate purpose of the pathway is to convert carbon in its reduced form in storage carbohydrates (e.g. glycogen, starch and simpler carbohydrates such as sucrose, D-glucose and D-galactose). In plants, glycolysis is the predominant pathway fueling respiration (see TCA cycle II (plants and fungi)) because, unlike animal mitochondria, plant mitochondria rarely respire fatty acids. In plants, this pathway occurs in two different subcellular locations: the cytosol and plastids, which are the sites of sucrose degradation III (sucrose invertase) and starch degradation I, respectively. Whereas the plastidic glycolysis pathway (this pathway) is identical to the conventional microbial glycolysis, the cytosolic pathway (see glycolysis IV (plant cytosol)) is slightly modified. These pathways can interact with one another though the action of highly selective transporters present in the inner plastid envelope. In chloroplasts in the dark, as well as in plastids of non-photosynthetic tissues, the primary function of glycolysis I (from glucose 6-phosphate) is the degradation of starch to generate carbon skeletons, reductants and ATP for anabolic pathways such as that of fatty acid biosynthesis initiation I via pyruvate decarboxylation to acetyl CoA. In the cytosol, the same products are generated from the degradation of sucrose via glycolysis IV (plant cytosol). In developing oil seeds, phosphoenoylpyruvate derived from glycolysis IV (plant cytosol) is transported from the cytosol to plastids, where it is further converted to pyruvate then acetyl-CoA to fuel fatty acid and oil biosynthesis[PMID 17892448, 17557808]. The pathway starts with β-D-glucose 6-phosphate, which is made available from a variety of sources (in the plant plastids, it results from starch degradation I). The first committed step of glycolysis is the reversible conversion of β-D-glucose 6-phosphate into β-D-fructofuranose 6-phosphate by an hexose phosphate isomerase, which changes the pyranose configuration of glucose into the furanose configuration of fructose. The second step is catalyzed by a phosphofructokinase in the presence of ATP; this step is irreversible (in the cytosol of plants, see sucrose degradation III (sucrose invertase), an alternative enzyme uses diphosphate instead of ATP). The third step is catalyzed by an aldolase which cleaves fructose 1,6-bisphosphate into interconvertable (they are keto-enol tautomers) two three-carbon fragments: D-glyceraldehyde 3-phosphate and dihydroxyacetone phosphate. The interconversion of these tautomers is facilitated by a triose phosphate isomerase. The following reaction, which adds one phosphate residue to D-glyceraldehyde 3-phosphate to form 1,3-bisphospho-D-glycerate, is freely reversible and requires NAD+ and phosphate. The next step releases one molecule of ATP during the conversion of 1,3-bisphospho-D-glycerate into 3-phospho-D-glycerate by a Mg2+-dependent glyceraldehyde-3-phosphate kinase. The next step requires little energy change and leads to the reversible transfer of a phosphate group from the 3- to the 2-hydroxyl group of glycerate, leading to the formation of 2-phospho-D-glycerate. The removal of a molecule of water by an enolase in the presence of Mg2+ converts 2-phospho-D-glycerate into phosphoenolpyruvate (PEP). The final step of glycolysis involves the ketolization of PEP to pyruvate by a pyruvate kinase, leading to the release of a molecule of ATP. Note on the sucrose-starch relationship: Sucrose and starch biosyntheses are compartmentalized. Sucrose is synthesized in the cytosol, whereas starch is produced in the plastids. The two metabolic route intersect however at the level of 3-phospho-D-glycerate, which can be translocated across the chloroplast membrane via a 3PGA/Pi translocator.

Steps:
1. an [HPr protein]-Nπ-phospho-L-histidine [in] + D-glucopyranose [out] => D-glucopyranose 6-phosphate [in] + an [HPr]-L-histidine [in] (EC 2.7.1.199; TRANS-RXN-157; location: inner membrane (sensu Gram-negative Bacteria))
   no enzyme is linked to this step in the database
2. α-D-glucose 6-phosphate <=> β-D-fructofuranose 6-phosphate (EC 5.3.1.9; PGLUCISOM-RXN)
   enzyme: glucose-6-phosphate isomerase, encoded by Kalax.0691s0010, Kalax.0103s0016, Kalax.0302s0035, Kalax.0133s0059, Kalax.0077s0084
3. ATP + β-D-fructofuranose 6-phosphate => H+ + ADP + β-D-fructofuranose 1,6-bisphosphate (EC 2.7.1.11; 6PFRUCTPHOS-RXN)
   enzyme: 6-phosphofructokinase, encoded by Kalax.1306s0003, Kalax.0099s0001, Kalax.0448s0015, Kalax.0244s0042, Kalax.0481s0020, Kalax.0060s0060, Kalax.0478s0005, Kalax.0223s0012, Kalax.0004s0039, Kalax.0564s0011, Kalax.0031s0133, Kalax.0708s0016, Kalax.0012s0027, Kalax.0135s0020, Kalax.0028s0084, Kalax.0349s0035, Kalax.1655s0001, Kalax.0015s0124, Kalax.0885s0001, Kalax.0121s0039, Kalax.0256s0003, Kalax.0288s0034, Kalax.0365s0020, Kalax.0037s0103
4. β-D-fructofuranose 1,6-bisphosphate <=> glycerone phosphate + D-glyceraldehyde 3-phosphate (EC 4.1.2.13; F16ALDOLASE-RXN)
   enzyme: fructose-bisphosphate aldolase, encoded by Kalax.0377s0015, Kalax.0286s0038, Kalax.0513s0013, Kalax.0385s0011, Kalax.0039s0092, Kalax.0053s0105, Kalax.0121s0058, Kalax.0675s0024, Kalax.0186s0043, Kalax.0091s0071, Kalax.0873s0002, Kalax.0723s0012, Kalax.0758s0015, Kalax.0562s0016, Kalax.0543s0011, Kalax.0200s0036, Kalax.0037s0048
5. glycerone phosphate <=> D-glyceraldehyde 3-phosphate (EC 5.3.1.1; TRIOSEPISOMERIZATION-RXN)
   enzyme: triose-phosphate isomerase, encoded by Kalax.0147s0034, Kalax.0497s0037, Kalax.0341s0048, Kalax.0231s0025, Kalax.0006s0134, Kalax.0335s0050, Kalax.0709s0011, Kalax.0762s0001
6. D-glyceraldehyde 3-phosphate + phosphate + NAD+ <=> H+ + 3-phospho-D-glyceroyl phosphate + NADH (EC 1.2.1.12; GAPOXNPHOSPHN-RXN)
   enzyme: glyceraldehyde-3-phosphate dehydrogenase, encoded by Kalax.0045s0115, Kalax.0519s0014, Kalax.0075s0036, Kalax.0162s0054, Kalax.0714s0009, Kalax.0040s0114, Kalax.0003s0131, Kalax.0010s0011, Kalax.0593s0031, Kalax.0150s0011, Kalax.0206s0033, Kalax.0208s0021, Kalax.0008s0167, Kalax.0290s0042
   follows step 4
7. 3-phospho-D-glyceroyl phosphate + ADP <=> 3-phospho-D-glycerate + ATP (EC 2.7.2.3; PHOSGLYPHOS-RXN)
   enzyme: phosphoglycerate kinase, encoded by Kalax.0150s0025, Kalax.0033s0032, Kalax.0117s0087, Kalax.0177s0008, Kalax.0034s0183, Kalax.0012s0006, Kalax.0019s0118, Kalax.0048s0056
8. 3-phospho-D-glycerate <=> 2-phospho-D-glycerate (EC 5.4.2.11; RXN-15513)
   enzyme: phosphoglycerate mutase, encoded by Kalax.0321s0019, Kalax.0098s0044, Kalax.0239s0037, Kalax.1074s0012
9. 2-phospho-D-glycerate <=> phosphoenolpyruvate + H2O (EC 4.2.1.11; 2PGADEHYDRAT-RXN)
   enzyme: enolase, encoded by Kalax.0134s0005, Kalax.0329s0047, Kalax.0286s0035, Kalax.0286s0034, Kalax.0928s0008, Kalax.0323s0006, Kalax.0323s0007, Kalax.0137s0032, Kalax.0063s0131, Kalax.0063s0132, Kalax.0091s0066, Kalax.0091s0067
10. H+ + phosphoenolpyruvate + ADP => pyruvate + ATP (EC 2.7.1.40; PEPDEPHOS-RXN)
   enzyme: pyruvate kinase, encoded by Kalax.0018s0004, Kalax.0227s0030, Kalax.0328s0048, Kalax.0815s0003, Kalax.0420s0040, Kalax.0033s0133, Kalax.0082s0054, Kalax.0613s0004, Kalax.0565s0017, Kalax.0631s0017, Kalax.0090s0009, Kalax.0086s0056, Kalax.0346s0014, Kalax.0047s0085, Kalax.0213s0038, Kalax.0025s0141, Kalax.0286s0029, Kalax.0063s0137, Kalax.0576s0016, Kalax.0003s0232, Kalax.0004s0186, Kalax.0178s0066, Kalax.0186s0014, Kalax.0186s0036, Kalax.0603s0019, Kalax.0241s0053, Kalax.0028s0100, Kalax.1335s0003, Kalax.0030s0077, Kalax.0904s0021, Kalax.0288s0021

Alternative and reverse reactions (not steps of the forward route):
- reverse (gluconeogenic) reaction: β-D-fructofuranose 1,6-bisphosphate + H2O => β-D-fructofuranose 6-phosphate + phosphate (EC 3.1.3.11; F16BDEPHOS-RXN; location: periplasm (sensu Gram-negative Bacteria), cytosol)
   enzyme: fructose-1,6-bisphosphatase, encoded by Kalax.0122s0008, Kalax.0023s0089, Kalax.0360s0005, Kalax.0451s0029, Kalax.0255s0020, Kalax.0319s0053, Kalax.0003s0303, Kalax.0897s0011, Kalax.0020s0165, Kalax.0139s0018, Kalax.0195s0077, Kalax.0199s0065
- reverse (gluconeogenic) reaction: H2O + pyruvate + ATP <=> 2 H+ + phosphate + phosphoenolpyruvate + AMP (EC 2.7.9.2; PEPSYNTH-RXN)
   no enzyme is linked to this step in the database
- alternative to step 8: 3-phospho-D-glycerate <=> 2-phospho-D-glycerate (EC 5.4.2.12; 3PGAREARR-RXN)
   enzyme: 2,3-bisphosphoglycerate-independent phosphoglycerate mutase, encoded by Kalax.0043s0050, Kalax.0144s0060, Kalax.0449s0001, Kalax.0373s0039, Kalax.0138s0018, Kalax.1088s0007

Genes (141): Kalax.0122s0008, Kalax.0023s0089, Kalax.0360s0005, Kalax.0451s0029, Kalax.0255s0020, Kalax.0319s0053, Kalax.0003s0303, Kalax.0897s0011, Kalax.0020s0165, Kalax.0139s0018, Kalax.0195s0077, Kalax.0199s0065, Kalax.0691s0010, Kalax.0103s0016, Kalax.0302s0035, Kalax.0133s0059, Kalax.0077s0084, Kalax.1306s0003, Kalax.0099s0001, Kalax.0448s0015, Kalax.0244s0042, Kalax.0481s0020, Kalax.0060s0060, Kalax.0478s0005, Kalax.0223s0012, Kalax.0004s0039, Kalax.0564s0011, Kalax.0031s0133, Kalax.0708s0016, Kalax.0012s0027, Kalax.0135s0020, Kalax.0028s0084, Kalax.0349s0035, Kalax.1655s0001, Kalax.0015s0124, Kalax.0885s0001, Kalax.0121s0039, Kalax.0256s0003, Kalax.0288s0034, Kalax.0365s0020, Kalax.0037s0103, Kalax.0377s0015, Kalax.0286s0038, Kalax.0513s0013, Kalax.0385s0011, Kalax.0039s0092, Kalax.0053s0105, Kalax.0121s0058, Kalax.0675s0024, Kalax.0186s0043, Kalax.0091s0071, Kalax.0873s0002, Kalax.0723s0012, Kalax.0758s0015, Kalax.0562s0016, Kalax.0543s0011, Kalax.0200s0036, Kalax.0037s0048, Kalax.0147s0034, Kalax.0497s0037, Kalax.0341s0048, Kalax.0231s0025, Kalax.0006s0134, Kalax.0335s0050, Kalax.0709s0011, Kalax.0762s0001, Kalax.0045s0115, Kalax.0519s0014, Kalax.0075s0036, Kalax.0162s0054, Kalax.0714s0009, Kalax.0040s0114, Kalax.0003s0131, Kalax.0010s0011, Kalax.0593s0031, Kalax.0150s0011, Kalax.0206s0033, Kalax.0208s0021, Kalax.0008s0167, Kalax.0290s0042, Kalax.0150s0025, Kalax.0033s0032, Kalax.0117s0087, Kalax.0177s0008, Kalax.0034s0183, Kalax.0012s0006, Kalax.0019s0118, Kalax.0048s0056, Kalax.0321s0019, Kalax.0098s0044, Kalax.0239s0037, Kalax.1074s0012, Kalax.0043s0050, Kalax.0144s0060, Kalax.0449s0001, Kalax.0373s0039, Kalax.0138s0018, Kalax.1088s0007, Kalax.0134s0005, Kalax.0329s0047, Kalax.0286s0035, Kalax.0286s0034, Kalax.0928s0008, Kalax.0323s0006, Kalax.0323s0007, Kalax.0137s0032, Kalax.0063s0131, Kalax.0063s0132, Kalax.0091s0066, Kalax.0091s0067, Kalax.0018s0004, Kalax.0227s0030, Kalax.0328s0048, Kalax.0815s0003, Kalax.0420s0040, Kalax.0033s0133, Kalax.0082s0054, Kalax.0613s0004, Kalax.0565s0017, Kalax.0631s0017, Kalax.0090s0009, Kalax.0086s0056, Kalax.0346s0014, Kalax.0047s0085, Kalax.0213s0038, Kalax.0025s0141, Kalax.0286s0029, Kalax.0063s0137, Kalax.0576s0016, Kalax.0003s0232, Kalax.0004s0186, Kalax.0178s0066, Kalax.0186s0014, Kalax.0186s0036, Kalax.0603s0019, Kalax.0241s0053, Kalax.0028s0100, Kalax.1335s0003, Kalax.0030s0077, Kalax.0904s0021, Kalax.0288s0021
